Glycine cleavage in Desulfurispirillum indicum S5

Genome GCF_000177635.2 (Other_Bacteria); 1 of 5 orthologous groups present.

- Lpd, Dihydrolipoyl dehydrogenase (COG1249; EC 1.8.1.4): SELIN_RS00555 (WP_013504758.1, 466 aa), SELIN_RS01595 (WP_013504959.1, 717 aa), SELIN_RS06540 (WP_013505876.1, 468 aa), SELIN_RS07275 (WP_013506022.1, 995 aa)
Not found in this genome: GcvP1 (COG0403), GcvP2 (COG1003), GcvT (COG0404), GcvH (COG0509)
